One subsystem of EMBL GEMs Gilliamella apicola wkB1, a genome-scale metabolic model of Gilliamella apicola wkB1: 3 reactions and 3 genes.
The model file names no subsystems; reactions are grouped by the subsystem or pathway that their identifiers have in BiGG, VMH, KEGG or MetaCyc, so a group may be only a fragment of its pathway.

reaction | equation | compartment | EC | gene rule | PMID
D Fructose 1 phosphate D glyceraldehyde 3 phosphate lyase | D-Fructose 1-phosphate <=> Dihydroxyacetone phosphate + D-Glyceraldehyde | cytosol | 4.1.2.13 | GAPWK_RS09950 | -
L-rhamnose transport via proton symport | H+ [extracellular space] + L-Rhamnose [extracellular space] => H+ [cytosol] + L-Rhamnose [cytosol] | several | - | rhaT | -
D sorbitol dehydrogenase  D fructose producing | NAD+ + D-Sorbitol => D-Fructose + H+ + NADH | cytosol | 1.1.1.15 | GAPWK_RS02630 | -

Subsystem: Fructose and mannose metabolism